Quorum sensing - Bifidobacterium scardovii
KEGG pathway bsca02024
Organism: Bifidobacterium scardovii (Prokaryotes > Bacteria > Actinomycetota > Bifidobacterium)
Projected from a reference pathway through KEGG orthologs, so not all of it need apply to this organism.
Class: Cellular Processes > Cellular community - prokaryotes

Quorum sensing (QS) is a regulatory system that allows bacteria to share information about cell density and adjust gene expression accordingly. All QS bacteria produce and release chemical signal molecules called autoinducers (AIs) that increase in concentration as a function of cell density. The most commonly studied AIs belong to one of the following three categories: acylated homoserine lactones, also referred to as AI-1, used by Gram-negative bacteria; peptide signals, used by Gram-positive bacteria; and AI-2, used by both Gram-negative and Gram-positive bacteria. QS can be divided into at least 4 steps: production of AIs by the bacterial cell; release of AIs, either actively or passively, into the surrounding environment; recognition of AIs by specific receptors; and leading to changes in gene regulation once they exceed a threshold concentration. The processes controlled by QS include virulence, competence, conjugation, antibiotic production, motility, sporulation, and biofilm formation.

Interactions and regulation (reference wiring, genes placed by orthology):
* BBSC_0714 [luxS] is linked to R-THMF (relation type not given).

Genes:
* BBSC_0714: S-ribosylhomocysteinase [K07173; EC 4.4.1.21]
* BBSC_1337: anthranilate synthase component I [K01657; EC 4.1.3.27]
* BBSC_0460: phospho-2-dehydro-3-heoxyheptonate aldolase [K01626; EC 2.5.1.54]
* BBSC_0461: phospho-2-dehydro-3-heoxyheptonate aldolase [K01626; EC 2.5.1.54]
* BBSC_0873: putative two-component response regulator [K07667]
* BBSC_1066: putative ABC transporter substrate binding component [K02055]
* BBSC_2203: ABC transporter substrate binding component [K02055]
* BBSC_1068: putative ABC transporter permease component [K02053]
* BBSC_2201: ABC transporter permease component [K02053]
* BBSC_2202: ABC transporter permease component [K02054]
* BBSC_2200: ABC transporter ATP-binding component [K02052]
* BBSC_0649: branched-chain amino acid ABC transporter substrate binding component [K01999]
* BBSC_0650: branched-chain amino acid ABC transporter permease component [K01997]
* BBSC_0651: branched-chain amino acid ABC transporter permease component [K01998]
* BBSC_0652: branched-chain amino acid ABC transporter ATP-binding component [K01995]
* BBSC_0653: branched-chain amino acid ABC transporter ATP-binding component [K01996]
* BBSC_1539: long-chain-fatty-acid--CoA ligase [K01897; EC 6.2.1.3]
* BBSC_2135: putative long-chain-fatty acid CoA ligase [K01897; EC 6.2.1.3]
* BBSC_1477: long-chain-fatty acid CoA ligase [K01897; EC 6.2.1.3]
* BBSC_1221: long-chain-fatty-acid-CoA ligase [K01897; EC 6.2.1.3]
* BBSC_2079: putative transcriptional regulator [K10914]
* BBSC_0164: glycoside hydrolase [K01218; EC 3.2.1.78]
* BBSC_0167: glycosyl hydrolase [K01218; EC 3.2.1.78]
* BBSC_0335: putative ABC transporter substrate binding component [K15580]
* BBSC_0028: putative ABC transporter substrate binding component [K15580]
* BBSC_0537: ABC transporter substrate binding component [K15580]
* BBSC_2285: putative ABC transporter substrate binding component [K15580]
* BBSC_2288: ABC transporter substrate binding component [K15580]
* BBSC_2307: putative ABC transporter substrate binding component [K15580]
* BBSC_1368: putative ABC transporter substrate binding component [K15580]
* BBSC_1738: dipeptide ABC transporter substrate binding component [K15580]
* BBSC_1600: putative ABC transporter substrate binding component [K15580]
* BBSC_1610: putative ABC transporter substrate binding component [K15580]
* BBSC_1611: putative ABC transporter substrate binding component [K15580]
* BBSC_1239: ABC transporter substrate binding component [K15580]
* BBSC_1767: putative ABC transporter substrate binding component [K15580]
* BBSC_1737: dipeptide ABC transporter permease component [K15581]
* BBSC_1736: dipeptide ABC transporter permease component [K15582]
* BBSC_1735: dipeptide ABC transporter ATP-binding component [K10823, K15583]
* BBSC_0691: ABC transporter substrate binding component [K02035]
* BBSC_2321: putative peptide ABC transporter substrate binding component [K02035]
* BBSC_2446: putative peptide ABC transporter substrate binding component [K02035]
* BBSC_1848: putative ABC transporter substrate binding component [K02035]
* BBSC_0300: hypothetical protein [K02035]
* BBSC_0692: ABC transporter permease component [K02033]
* BBSC_2320: ABC transporter permease component [K02033]
* BBSC_2445: putative peptide ABC transporter permease component [K02033]
* BBSC_1849: putative ABC transporter permease component [K02033]
* BBSC_0693: ABC transporter permease component [K02034]
* BBSC_2444: putative peptide ABC transporter permease component [K02034]
* BBSC_1850: putative ABC transporter permease component [K02034]
* BBSC_2319: putative peptide ABC transporter ATP-binding component [K02031]
* BBSC_2443: putative peptide ABC transporter ATP-binding component [K02031]
* BBSC_1847: ABC transporter ATP-binding component [K02031]
* BBSC_0694: ABC transporter ATP-binding component [K02031]
* BBSC_0695: ABC transporter ATP-binding component [K02032]
* BBSC_2318: putative peptide ABC transporter ATP-binding component [K02032]
* BBSC_1124: conserved hypothetical protein [K03217]
* BBSC_2569: conserved hypothetical protein [K03217]
* BBSC_0369: preprotein translocase subunit SecE [K03073]
* BBSC_1343: preprotein translocase subunit SecG [K03075]
* BBSC_0526: preprotein translocase subunit SecY [K03076]
* BBSC_1449: conserved hypothetical protein [K03210]
* BBSC_1698: preprotein translocase subunit SecA [K03070; EC 7.4.2.8]
* BBSC_0219: putative signal recognition particle-docking protein FtsY [K03110]
* BBSC_2173: signal recognition particle protein [K03106; EC 3.6.5.4]
